Organism: Dioscorea dumetorum
Source: MapMan bin assignment (PLAZA 5.0)

Genes assigned to this bin (4):
DDU038G0010, DDU038G0012, DDU049G0593, DDU344G0016

MapMan bin: Cellular respiration > oxidative phosphorylation > cytochrome c oxidase complex > accessory assembly components > component COX16
Identifier: 2.4.5.2.4
Parent bin: Cellular respiration > oxidative phosphorylation > cytochrome c oxidase complex > accessory assembly components
